One subsystem of Aeromonas_bestiarum_S25_bc25_testmultiplegenomes (TheMEMOLab/SalmonMicrobialGenomeAtlas_SMGA), a genome-scale metabolic model of Aeromonas bestiarum: 13 reactions and 7 genes.

1. Cobinamide adenyltransferase, EC 2.5.1.17
   ATP + Cobinamide + H+ <-> Adenosyl cobinamide + triphosphate(5-)  (cytosol)
   Genes: Aeromonas_bestiarum_S25_bc25__testmultiplegenomes.RAST.CDS.290 or Aeromonas_bestiarum_S25_bc25__testmultiplegenomes.RAST.CDS.2063

2. Adenosyl cobinamide kinase, EC 2.7.1.156
   Adenosyl cobinamide + ATP -> Adenosyl cobinamide phosphate + ADP + H+  (cytosol)

3. Adenosyl cobinamide phosphate guanyltransferase, EC 2.7.7.62
   Adenosyl cobinamide phosphate + GTP + H+ -> Adenosine-GDP-cobinamide + Diphosphate  (cytosol)

4. Adenosylcobalamin 5-phosphate synthase, EC 2.7.8.26
   Adenosine-GDP-cobinamide + N1-(alpha-D-ribosyl)-5,6-dimethylbenzimidazole -> Adenosylcobalamin + GMP + H+  (cytosol)

5. cob(I)alamin adenosyltransferase, EC 2.5.1.17
   ATP + Cob(I)alamin + H+ <-> Adenosylcobalamin + triphosphate(5-)  (cytosol)
   Genes: Aeromonas_bestiarum_S25_bc25__testmultiplegenomes.RAST.CDS.2063 or Aeromonas_bestiarum_S25_bc25__testmultiplegenomes.RAST.CDS.290

6. Oxygen Independent coproporphyrinogen-III oxidase, EC 1.3.98.3, 1.3.99.22
   2 S-Adenosyl-L-methionine + Coproporphyrinogen III -> 2 CO2 + 2 5-Deoxyadenosine + 2 L-methionine + Protoporphyrinogen IX  (cytosol)
   Genes: Aeromonas_bestiarum_S25_bc25__testmultiplegenomes.RAST.CDS.4665

7. protoporphyrinogen oxidase (anaerobic), EC 1.3.3.4
   3 Fumarate + Protoporphyrinogen IX -> Protoporphyrin + 3 Succinate  (cytosol)
   Genes: Aeromonas_bestiarum_S25_bc25__testmultiplegenomes.RAST.CDS.238

8. cob(I)yrinic acid a,c-diamide adenosyltransferase, EC 2.5.1.17
   ATP + Cob(I)yrinate a,c diamide + H+ -> Adenosyl cobyrinate diamide + triphosphate(5-)  (cytosol)
   Genes: Aeromonas_bestiarum_S25_bc25__testmultiplegenomes.RAST.CDS.290 or Aeromonas_bestiarum_S25_bc25__testmultiplegenomes.RAST.CDS.2063

9. alpha-ribazole 5-phosphate phosphatase, EC 3.1.3.73
   N1-(5-Phospho-alpha-D-ribosyl)-5,6-dimethylbenzimidazole + H2O -> phosphate + N1-(alpha-D-ribosyl)-5,6-dimethylbenzimidazole  (cytosol)

10. S adenosyl L methionine uroporphyrinogen III C methyltransferase
   S-Adenosyl-L-methionine + Uroporphyrinogen III <-> S-Adenosyl-L-homocysteine + H+ + Precorrin 1  (cytosol)
   Genes: Aeromonas_bestiarum_S25_bc25__testmultiplegenomes.RAST.CDS.3956 or Aeromonas_bestiarum_S25_bc25__testmultiplegenomes.RAST.CDS.328 or Aeromonas_bestiarum_S25_bc25__testmultiplegenomes.RAST.CDS.4095

11. S adenosyl L methionine precorrin 1 C methyltransferase
   S-Adenosyl-L-methionine + Precorrin 1 <-> S-Adenosyl-L-homocysteine + dihydrosirohydrochlorin  (cytosol)
   Genes: Aeromonas_bestiarum_S25_bc25__testmultiplegenomes.RAST.CDS.4095 or Aeromonas_bestiarum_S25_bc25__testmultiplegenomes.RAST.CDS.3956 or Aeromonas_bestiarum_S25_bc25__testmultiplegenomes.RAST.CDS.328

12. sirohydrochlorin dehydrogenase (NAD), EC 1.3.1.76
   dihydrosirohydrochlorin + NAD+ -> H+ + NADH + sirohydrochlorin  (cytosol)
   Genes: Aeromonas_bestiarum_S25_bc25__testmultiplegenomes.RAST.CDS.4095 or Aeromonas_bestiarum_S25_bc25__testmultiplegenomes.RAST.CDS.328

13. sirohydrochlorin ferrochelatase, EC 4.99.1.4
   Fe2+ + sirohydrochlorin -> 3 H+ + Siroheme  (cytosol)
   Genes: Aeromonas_bestiarum_S25_bc25__testmultiplegenomes.RAST.CDS.4095 or Aeromonas_bestiarum_S25_bc25__testmultiplegenomes.RAST.CDS.328

Subsystem: Vitamin B12 metabolism